Organism: Marinomonas aquimarina. Proteins placed by automatic annotation (unreviewed entries).

Sub-pathway: L-tryptophan from chorismate
Step 2 of 5: anthranilate phosphoribosyltransferase (EC 2.4.2.18). Genes: trpD (MAQ5080_02697, A0A1A8TJZ3)
  N-(5-phospho-beta-D-ribosyl)anthranilate + diphosphate = 5-phospho-alpha-D-ribose 1-diphosphate + anthranilate [RHEA:11768]
Step 3 of 5: phosphoribosylanthranilate isomerase (EC 5.3.1.24). Genes: trpF (MAQ5080_03127, A0A1A8TQY0)
  N-(5-phospho-beta-D-ribosyl)anthranilate = 1-(2-carboxyphenylamino)-1-deoxy-D-ribulose 5-phosphate [RHEA:21540]
Step 4 of 5: indole-3-glycerol-phosphate synthase (EC 4.1.1.48). Genes: trpC (MAQ5080_02698, A0A1A8TMK2)
  1-(2-carboxyphenylamino)-1-deoxy-D-ribulose 5-phosphate + H(+) = (1S,2R)-1-C-(indol-3-yl)glycerol 3-phosphate + CO2 + H2O [RHEA:23476]
Step 5 of 5: tryptophan synthase (EC 4.2.1.20). Genes: trpB_1 (MAQ5080_01093, A0A1A8T919), trpA_1 (MAQ5080_01094, A0A1A8TAC8), trpB_2 (MAQ5080_03128, A0A1A8TPL2), trpA_2 (MAQ5080_03129, A0A1A8TQY5)
  (1S,2R)-1-C-(indol-3-yl)glycerol 3-phosphate + L-serine = D-glyceraldehyde 3-phosphate + L-tryptophan + H2O [RHEA:10532]

Pathway: L-tryptophan biosynthesis (amino-acid biosynthesis) in Marinomonas aquimarina.
